Butanoate metabolism in Anaerobutyricum hallii

Class: Lipid metabolism. Proteins placed by automatic annotation (unreviewed entries).

Member. Genes: EHLA_0172 (Q2QIH1), DW833_01670 (A0A174DIT0), EHLA_3003 (A0A285PVD3), DW833_11410 (A0A374NE57)
  butanoate + acetyl-CoA = butanoyl-CoA + acetate [RHEA:30071]
Other members. Genes: paaH (DW068_12060, A0A174AR77), DW833_11375 (A0A414B3J4)
